FCER2: predicted functional interactions
Reactome functional interaction network. Organism: Homo sapiens.

FCER2 has a predicted functional interaction (classifier score) with CR2 (0.91).